A KEGG organism pathway
Organism: Piscirickettsia salmonis (Prokaryotes > Bacteria > other Gammaproteobacteria > Piscirickettsia)
The steps and any description are KEGG's general ones. This genome's genes are matched to them by orthology.

Genes
- PSLF89_883: flagellar hook-basal body complex protein FliE [K02408]
- PSLF89_884: flagellar M-ring protein FliF [K02409]
- PSLF89_885: flagellar motor switch protein FliG [K02410]
- PSLF89_886: flagellar assembly FliH family protein [K02411]
- PSLF89_887: flagellar protein export ATPase FliI [K02412; EC 7.4.2.8]
- PSLF89_888: flagellar export protein FliJ [K02413]
- PSLF89_889: hypothetical protein [K02414]
- PSLF89_2110: hypothetical protein [K02415]
- PSLF89_2111: flagellar basal body-associated FliL family protein [K02415]
- PSLF89_1981: flagellar basal body-associated FliL family protein [K02415]
- PSLF89_2179: flagellar motor switch protein FliM [K02416]
- PSLF89_2112: flagellar motor switch protein FliN [K02417]
- PSLF89_2113: flagellar biosynthetic protein FliO [K02418]
- PSLF89_2114: flagellar biosynthesis protein flip [K02419]
- PSLF89_2115: flagellar biosynthetic protein FliQ [K02420]
- PSLF89_2116: flagellar biosynthetic protein FliR [K02421]
- PSLF89_2118: flagellar biosynthesis protein FlhA [K02400]
- PSLF89_2117: flagellar biosynthetic protein FlhB [K02401]
- PSLF89_2559: hypothetical protein [K02386]
- flgB (PSLF89_2558): flagellar biosynthesis protein FlgB [K02387]
- PSLF89_2557: flagellar basal-body rod protein FlgC [K02388]
- PSLF89_2556: flagellar biosynthesis protein FlgD [K02389]
- PSLF89_2555: hypothetical protein [K02390]
- PSLF89_2554: hypothetical protein [K02391]
- flgG (PSLF89_2553): flagellar basal-body rod protein FlgG [K02392]
- PSLF89_2552: hypothetical protein [K02393]
- PSLF89_2551: flagellar biosynthesis protein FlgI [K02394]
- PSLF89_2550: hypothetical protein [K02395]
- PSLF89_2549: hypothetical protein [K02396]
- PSLF89_2548: hypothetical protein [K02397]
- PSLF89_3081: cell envelope biogenesis protein OmpA [K21218]
- PSLF89_2667: hypothetical protein [K02406]
- PSLF89_2055: hypothetical protein [K02406]
- PSLF89_1710: B-type flagellin [K02406]
- PSLF89_1711: B-type flagellin [K02406]
- PSLF89_1713: flagellar hook-associated family protein [K02407]
- PSLF89_1714: flagellar export chaperone FliS [K02422]
- PSLF89_2680: flagellar motor protein PomA [K02556]
- PSLF89_2679: flagellar motor protein MotB [K02557]
- PSLF89_2561: hypothetical protein [K02399]
- PSLF89_1506: RNA polymerase subunit sigma-70 [K03086]
- PSLF89_880: AAA family ATPase [K10941]
- PSLF89_3094: RNA polymerase sigma-54 factor [K03092]
- PSLF89_882: Fis family transcriptional regulator [K10943]
- fliA (PSLF89_2121): flagellar biosynthesis sigma factor [K02405]

This pathway is Flagellar assembly - Piscirickettsia salmonis.
KEGG pathway psal02040
Class: Cellular Processes > Cell motility
